EMBL GEMs Agrococcus baldri IAM 15147: Citric Acid Cycle
Organism: Agrococcus baldri IAM 15147
14 reactions and 17 genes.
The model file names no subsystems; reactions are grouped by the subsystem or pathway that their identifiers have in BiGG, VMH, KEGG or MetaCyc, so a group may be only a fragment of its pathway.

- CoA + S Succinyldihydrolipoamide → Succinyl-CoA + Dihydrolipoamide in the cytosol. Oxoglutarate dehydrogenase (dihydrolipoamide S-succinyltransferase) (EC 2.3.1.61), encoded by WP_092919725.1.
- ATP + CoA + Succinate ⇌ ADP + Phosphate + Succinyl-CoA in the cytosol. Succinyl-CoA synthetase (ADP-forming) (EC 6.2.1.5), encoded by WP_092915689.1 and WP_092915691.1.
- 2-Demethylmenaquinol 8 + Fumarate → 2-Demethylmenaquinone 8 + Succinate in the cytosol. Fumarate reductase (EC 1.3.99.1), encoded by (WP_092917925.1 and WP_092917927.1 and WP_092917929.1 and WP_092919011.1) or (WP_092917925.1 and WP_092917927.1 and WP_092917929.1 and WP_092919323.1).
- Fumarate + H2O ⇌ L-Malate in the cytosol. Fumarase (EC 4.2.1.2), encoded by WP_092915208.1.
- L-Malate + NAD+ ⇌ H+ + NADH + Oxaloacetate in the cytosol. Malate dehydrogenase (EC 1.1.1.37), encoded by WP_092918321.1.
- Acetyl-CoA + H2O + Oxaloacetate → Citrate + CoA + H+ in the cytosol. Citrate synthase (EC 2.3.3.3), encoded by WP_092915300.1 or WP_092919054.1.
- Citrate ⇌ Isocitrate in the cytosol. Aconitase (EC 4.2.1.3), encoded by WP_092919686.1.
- Isocitrate + NADP+ ⇌ 2-Oxoglutarate + CO2 + NADPH in the cytosol. Isocitrate dehydrogenase (NADP) (EC 1.1.1.42), encoded by WP_092915683.1.
- 2-Oxoglutarate + H+ → CO2 + Succinic semialdehyde in the cytosol. 2 oxoglutarate decarboxylase (EC 4.1.1.71), encoded by WP_092918613.1.
- Citrate → Acetate + Oxaloacetate in the cytosol. Citrate lyase (EC 4.1.3.6), encoded by WP_092919791.1.
- L-Malate + Ubiquinone-8 → Oxaloacetate + Ubiquinol-8 in the cytosol. Malate dehydrogenase (ubiquinone 8 as acceptor), encoded by WP_092916285.1.
- L-Malate + Menaquinone 8 → Menaquinol 8 + Oxaloacetate in the cytosol. Malate dehydrogenase (menaquinone 8 as acceptor), encoded by WP_092916285.1.
- Fumarate + Menaquinol 8 → Menaquinone 8 + Succinate in the cytosol. Fumarate reductase, encoded by (WP_092917925.1 and WP_092917927.1 and WP_092917929.1 and WP_092919011.1) or (WP_092917925.1 and WP_092917927.1 and WP_092917929.1 and WP_092919323.1).
- FADH2 + Fumarate → FAD + Succinate in the cytosol. Succinate dehydrogenase (EC 1.3.5.1), encoded by (WP_092917925.1 and WP_092917927.1 and WP_092917929.1 and WP_092919011.1) or (WP_092917925.1 and WP_092917927.1 and WP_092917929.1 and WP_092919323.1).

Genes: WP_092919686.1, WP_092919725.1, WP_092919791.1, WP_092915300.1, WP_092919054.1, WP_092917925.1, WP_092917927.1, WP_092917929.1, WP_092919011.1, WP_092919323.1, WP_092915208.1, WP_092915683.1, WP_092918321.1, WP_092916285.1, WP_092918613.1, WP_092915689.1, WP_092915691.1